External stimuli response > light
Cucumis sativus L., MapMan bin assignment (PLAZA 5.0)

Identifier: 26.1
Parent bin: External stimuli response
Child terms with annotated genes: External stimuli response > light > red/far red light (19); External stimuli response > light > UV-A/blue light (34); External stimuli response > light > UV-B light (4)

External stimuli response > light > red/far red light (19):
- CsaV3_1G032360
- CsaV3_1G032770
- CsaV3_1G045940
- CsaV3_2G007370
- CsaV3_3G015190
- CsaV3_3G028610
- CsaV3_3G034800
- CsaV3_4G000750
- CsaV3_4G007310
- CsaV3_4G007320
- CsaV3_4G025130
- CsaV3_4G032110
- CsaV3_5G002160
- CsaV3_6G015450
- CsaV3_6G016480
- CsaV3_6G036060
- CsaV3_6G036100
- CsaV3_7G002530
- CsaV3_7G025510

External stimuli response > light > UV-A/blue light (34):
- CsaV3_1G000190
- CsaV3_1G003910
- CsaV3_1G005380
- CsaV3_1G006650
- CsaV3_1G009880
- CsaV3_2G008460
- CsaV3_2G010730
- CsaV3_2G014750
- CsaV3_2G025890
- CsaV3_3G012420
- CsaV3_3G015900
- CsaV3_3G020750
- CsaV3_3G037250
- CsaV3_3G039100
- CsaV3_3G039500
- CsaV3_3G046930
- CsaV3_3G047490
- CsaV3_4G007290
- CsaV3_4G035310
- CsaV3_5G014370
- CsaV3_5G018750
- CsaV3_5G032360
- CsaV3_5G032620
- CsaV3_5G033600
- CsaV3_6G005020
- CsaV3_6G009940
- CsaV3_6G014970
- CsaV3_6G021920
- CsaV3_6G036080
- CsaV3_6G040680
- CsaV3_7G000080
- CsaV3_7G002270
- CsaV3_7G024490
- CsaV3_7G026520

External stimuli response > light > UV-B light (4):
CsaV3_2G031960, CsaV3_3G046530, CsaV3_3G050020, CsaV3_4G030770
